Various types of N-glycan biosynthesis - Falco cherrug (Saker falcon)
KEGG pathway fch00513
Organism: Falco cherrug (Saker falcon) (Eukaryotes > Animals > Birds > Falconiformes)
Genes are placed on KEGG's reference pathway by orthology. The organism may not use every step.
Class: Metabolism > Glycan biosynthesis and metabolism

## Reactions
(Glc)3 (GlcNAc)2 (Man)9 (PP-Dol)1 + Protein asparagine => Dolichyl diphosphate + (Glc)3 (GlcNAc)2 (Man)9 (Asn)1. Protein asparagine + G00008 <=> Dolichyl diphosphate + G00009 (R05976, EC 2.4.99.18). Catalysed by dolichyl-diphosphooligosaccharide---protein glycosyltransferase: STT3A (102056036), STT3B (102053953); dolichyl-diphosphooligosaccharide---protein glycosyltransferase subunit 1 (ribophorin I): RPN1 (102057102); dolichyl-diphosphooligosaccharide---protein glycosyltransferase subunit 2 (ribophorin II): RPN2 (102056606); dolichyl-diphosphooligosaccharide---protein glycosyltransferase subunit DAD1/OST2: DAD1 (102051701); dolichyl-diphosphooligosaccharide---protein glycosyltransferase subunit DDOST/WBP1: DDOST (102054564); dolichyl-diphosphooligosaccharide---protein glycosyltransferase subunit MAGT1/TUSC3: MAGT1 (102056415), TUSC3 (102046348); oligosaccharyltransferase complex subunit OSTC: OSTC (102046452); transmembrane protein 258: TMEM258 (102045689).
(GlcNAc)2 (Man)9 (Asn)1 => (GlcNAc)2 (Man)8 (Asn)1. H2O + G00011 <=> D-Mannose + G10694 (R06722, EC 3.2.1.209). Catalysed by endoplasmic reticulum Man9GlcNAc2 1,2-alpha-mannosidase: MAN1B1 (102045806).
(GlcNAc)2 (Man)8 (Asn)1 => (GlcNAc)2 (Man)5 (Asn)1. G10694 + 3 H2O <=> G00012 + 3 D-Mannose (R12479, EC 3.2.1.113). Catalysed by mannosyl-oligosaccharide alpha-1,2-mannosidase: MAN1A1 (102054649), MAN1C1 (102048637), MAN1A2 (102052529).
(GlcNAc)2 (Man)5 (Asn)1 => (GlcNAc)3 (Man)5 (Asn)1. UDP-N-acetyl-D-glucosamine + G00012 <=> UDP + G00013 (R05983, EC 2.4.1.101). Catalysed by alpha-1,3-mannosyl-glycoprotein beta-1,2-N-acetylglucosaminyltransferase: MGAT1 (102051009).
(GlcNAc)3 (Man)5 (Asn)1 => (GlcNAc)3 (Man)3 (Asn)1. G00013 + 2 H2O <=> G00014 + 2 alpha-D-Mannose (R05984, EC 3.2.1.114). Catalysed by alpha-mannosidase II: MAN2A2 (102048168), MAN2A1 (102050767).
(GlcNAc)3 (Man)3 (Asn)1 => (GlcNAc)4 (Man)3 (Asn)1. UDP-N-acetyl-D-glucosamine + G00014 <=> UDP + G00015 (R05985, EC 2.4.1.143). Catalysed by alpha-1,6-mannosyl-glycoprotein beta-1,2-N-acetylglucosaminyltransferase: MGAT2 (102059974).
(GlcNAc)4 (Man)3 (Asn)1 => Core fucose. GDP-L-fucose + G00015 <=> GDP + Core fucose (R05988, EC 2.4.1.68). Catalysed by glycoprotein 6-alpha-L-fucosyltransferase: FUT8 (102052916).
Core fucose => (Gal)2 (GlcNAc)4 (LFuc)1 (Man)3 (Asn)1. 2 UDP-D-galactose + Core fucose <=> 2 UDP + G00017 (R05989, EC 2.4.1.38). Catalysed by beta-1,4-galactosyltransferase 1: B4GALT1 (102046112); beta-1,4-galactosyltransferase 2: B4GALT2 (102056545); beta-1,4-galactosyltransferase 3: 102051290, B4GALT3 (102057757).
(GlcNAc)3 (Man)3 (Asn)1 => (GlcNAc)3 (LFuc)1 (Man)3 (Asn)1. GDP-L-fucose + G00014 <=> GDP + G10770 (R09319, EC 2.4.1.68). Catalysed by glycoprotein 6-alpha-L-fucosyltransferase: FUT8.
(Gal)1 (GlcNAc)3 (LFuc)1 (Man)3 (Asn)1 => (Gal)1 (GlcNAc)2 (LFuc)1 (Man)3 (Asn)1. G13057 + H2O <=> N-Acetyl-D-glucosamine + G13058 (R09323, EC 3.2.1.52). Catalysed by hexosaminidase: 106631488, HEXD (102051102).
UDP-N-acetyl-D-glucosamine + N-Acetyl-D-glucosaminyldiphosphodolichol <=> UDP + N,N'-Chitobiosyldiphosphodolichol (R05970, EC 2.4.1.141). Catalysed by beta-1,4-N-acetylglucosaminyltransferase: ALG13 (106630808); beta-1,4-N-acetylglucosaminyltransferase: ALG14 (106631554).
GDP-D-mannose + N,N'-Chitobiosyldiphosphodolichol <=> GDP + G00003 (R05972, EC 2.4.1.142). Catalysed by beta-1,4-mannosyltransferase: ALG1 (102052995).
GDP-D-mannose + G00003 <=> GDP + G00004 (R05973, EC 2.4.1.132). Catalysed by alpha-1,3/alpha-1,6-mannosyltransferase: ALG2 (102058016).
UDP-N-acetyl-D-glucosamine + G00015 <=> UDP + G00020 (R05987, EC 2.4.1.145). Catalysed by alpha-1,3-mannosylglycoprotein beta-1,4-N-acetylglucosaminyltransferase A/B: MGAT4D (102052657), MGAT4B (102055497), MGAT4A (102053135).
G00005 + GDP-D-mannose <=> G10526 + GDP (R06127, EC 2.4.1.131). Catalysed by alpha-1,2-mannosyltransferase: ALG11 (102056572).
G10526 + GDP-D-mannose <=> G00006 + GDP (R06128, EC 2.4.1.131). Catalysed by alpha-1,2-mannosyltransferase: ALG11.
GDP-D-mannose + G00004 <=> GDP + G00005 (R06238, EC 2.4.1.257). Catalysed by alpha-1,3/alpha-1,6-mannosyltransferase: ALG2.
Dolichyl phosphate D-mannose + G00006 <=> Dolichyl phosphate + G10595 (R06258, EC 2.4.1.258). Catalysed by alpha-1,3-mannosyltransferase: ALG3 (102050162).
Dolichyl phosphate D-mannose + G10596 <=> Dolichyl phosphate + G10597 (R06260, EC 2.4.1.260). Catalysed by alpha-1,6-mannosyltransferase: ALG12 (102049527).
Dolichyl phosphate D-mannose + G10597 <=> Dolichyl phosphate + G00007 (R06261, EC 2.4.1.261). Catalysed by alpha-1,2-mannosyltransferase: ALG9 (102053470).

## Interactions and regulation (reference wiring, genes placed by orthology)
MAN1B1 is linked to MAN1A1/MAN1C1/MAN1A2 (relation type not given).
MAN1A1/MAN1C1/MAN1A2 is linked to MGAT1 (relation type not given).
MGAT1 is linked to MAN2A2/MAN2A1 (relation type not given).
MAN2A2/MAN2A1 is linked to MGAT2 (relation type not given).

## Other genes on the map
HEXA (102052707): beta-hexosaminidase subunit alpha [K12373; EC 3.2.1.52]
HEXB (102056220): beta-hexosaminidase subunit beta isoform X1 [K12373; EC 3.2.1.52]
102049618: alpha-1,6-mannosyl-glycoprotein 4-beta-N-acetylglucosaminyltransferase-like [K13748; EC 2.4.1.201, 2.4.1.145]
MGAT4C (102045721): alpha-1,3-mannosyl-glycoprotein 4-beta-N-acetylglucosaminyltransferase C [K13748; EC 2.4.1.201, 2.4.1.145]
ST3GAL3 (102055195): CMP-N-acetylneuraminate-beta-1,4-galactoside alpha-2,3-sialyltransferase isoform X2 [K00781; EC 2.4.3.6]
B4GALNT3 (102055264): beta-1,4-N-acetylgalactosaminyltransferase 3 [K09656; EC 2.4.1.244]
B4GALNT4 (102051612): N-acetyl-beta-glucosaminyl-glycoprotein 4-beta-N-acetylgalactosaminyltransferase 1 [K09657; EC 2.4.1.244]
CHST8 (102046507): carbohydrate sulfotransferase 8 [K09672; EC 2.8.2.-]
106631748: carbohydrate sulfotransferase 12-like [K09673; EC 2.8.2.-]
CHST9 (102058296): carbohydrate sulfotransferase 9 isoform X1 [K09673; EC 2.8.2.-]
102058664: carbohydrate sulfotransferase 9-like [K09673; EC 2.8.2.-]

## Modules complete in this genome
N-glycosylation by oligosaccharyltransferase (M00072)
